Gut microbiome atlas model msp_1824: Pantothenate and CoA biosynthesis
Organism: unclassified Prevotella (metagenomic species pangenome msp_1824)
12 reactions.
The model file names no subsystems; reactions are grouped by the subsystem or pathway that their identifiers have in BiGG, VMH, KEGG or MetaCyc, so a group may be only a fragment of its pathway.

1. 2-Acetolactate pyruvate-lyase (carboxylating) (rxn00003), EC 2.2.1.6, 4.1.3.18
   2 Pyruvate + H+ -> CO2 + ALCTT  (cytosol)

2. 2,3-Dihydroxy-3-methylbutanoate:NADP+ oxidoreductase (isomerizing) (rxn02186), EC 1.1.1.86
   NADPH + H+ + ALCTT -> NADP + 2,3-Dihydroxy-isovalerate  (cytosol)

3. 2,3-Dihydroxy-3-methylbutanoate hydro-lyase (rxn00898), EC 4.2.1.9
   2,3-Dihydroxy-isovalerate -> H2O + 3-Methyl-2-oxobutanoate  (cytosol)

4. 5,10-Methylenetetrahydrofolate:3-methyl-2-oxobutanoate (rxn00912), EC 2.1.2.11
   H2O + 3-Methyl-2-oxobutanoate + 5-10-Methylenetetrahydrofolate <-> Tetrahydrofolate + 2-Dehydropantoate  (cytosol)

5. ATP:pantothenate 4'-phosphotransferase (rxn02128), EC 2.7.1.33, 2.7.1.34
   ATP + Pantetheine -> ADP + Phosphopantetheine  (cytosol)

6. ATP:pantetheine-4'-phosphate adenylyltransferase (rxn02175), EC 2.7.7.3
   ATP + Phosphopantetheine <-> PPi + Dephospho-CoA  (cytosol)

7. ATP:dephospho-CoA 3'-phosphotransferase (rxn00100), EC 2.7.1.24
   ATP + Dephospho-CoA -> ADP + CoA  (cytosol)

8. ATP:pantothenate 4'-phosphotransferase (rxn03047), EC 2.7.1.33
   ATP + N-Pantothenoylcysteine <-> ADP + (R)-4'-Phosphopantothenoyl-L-cysteine  (cytosol)

9. N-[(R)-4'-Phosphopantothenoyl]-L-cysteine carboxy-lyase (rxn02341), EC 4.1.1.36
   H+ + (R)-4'-Phosphopantothenoyl-L-cysteine -> CO2 + Phosphopantetheine  (cytosol)

10. CoA:apo-[acyl-carrier-protein] pantetheinephosphotransferase (rxn06023), EC 2.7.8.7
   CoA + apo-ACP -> Adenosine 3-5-bisphosphate + ACP  (cytosol)

11. ATP:pantothenate 4'-phosphotransferase (rxn12510), EC 2.7.1.33
   ATP + PAN -> ADP + 4-phosphopantothenate  (cytosol)

12. phosphopantothenate-cysteine ligase (rxn09177), EC 6.3.2.5
   CTP + L-Cysteine + 4-phosphopantothenate -> PPi + CMP + (R)-4'-Phosphopantothenoyl-L-cysteine  (cytosol)